Pentose and glucuronate interconversions in Acinetobacter geminorum
Subsystem of 2730922.3 (emmamglass/ProbioticsAndWomensHealth), a genome-scale metabolic model of Acinetobacter geminorum. It holds 4 reactions and 7 genes.
The model file names no subsystems; reactions are grouped by the subsystem or pathway that their identifiers have in BiGG, VMH, KEGG or MetaCyc, so a group may be only a fragment of its pathway.
The model names genes by KEGG entries, such as sld:T261_0279. These are probably homologs, not this organism's own genes.

reaction | equation | compartment | EC | gene rule | PMID
2,5-dioxopentanoate:NADP+ 5-oxidoreductase | 2,5-Dioxopentanoate + H2O + NADP ⇌ NADPH + 2-Oxoglutarate + 2 H+ | cytosol | 1.2.1.26, 1.2.1.3 | sld:T261_0279 or alc:OTEC02_13405 or bxe:Bxe_A0172 | -
GALU | UTP + Glucose-1-phosphate ⇌ PPi + UDP-glucose | cytosol | 2.7.7.9 | dao:Desac_2149 or abk:LX00_00520 | -
D-Altronate:NAD+ 3-oxidoreductase | D-Altronate + NAD ⇌ D-Tagaturonate + NADH + H+ | cytosol | 1.1.1.58 | sbu:SpiBuddy_3010 | -
D-arabinitol:NAD 4-oxidoreductase | D-Lyxitol + NAD ⇌ D-Lyxulose + NADH + H+ | cytosol | 1.1.1.11 | psts:E05_23030 | -